Polypeptide chain elongation in Pedobacter psychrodurus

Class: Protein biosynthesis. Proteins placed by automatic annotation (unreviewed entries).

Other members. Genes: efp (EZ456_06815, A0A4R0PYZ4), efp (EZ456_06810, A0A4R0Q4T1)
